Organism: Selaginella moellendorffii
Source: MapMan bin assignment (PLAZA 5.0)

Genes assigned to this bin (1):
- SMO232G0108

MapMan bin: Protein homeostasis > ubiquitin-proteasome system > N-degron pathways > Pro/N-degron pathway > GID ubiquitination complex > component GID7
Identifier: 19.2.1.3.1.7
Parent bin: Protein homeostasis > ubiquitin-proteasome system > N-degron pathways > Pro/N-degron pathway > GID ubiquitination complex
